Organism: Albimonas donghaensis. Proteins placed by automatic annotation (unreviewed entries).

Member: 4-hydroxybenzoate polyprenyltransferase (EC 2.5.1.39). Genes: ubiA (SAMN05444336_102152, A0A1H2VRD9)
  all-trans-octaprenyl diphosphate + 4-hydroxybenzoate = 4-hydroxy-3-(all-trans-octaprenyl)benzoate + diphosphate [RHEA:27782]
Member: 2-methoxy-6-polyprenyl-1,4-benzoquinol methylase (EC 2.1.1.201); demethylmenaquinone methyltransferase (EC 2.1.1.163). Genes: ubiE (SAMN05444336_103489, A0A1H2ZFV0)
  a 2-methoxy-6-(all-trans-polyprenyl)benzene-1,4-diol + S-adenosyl-L-methionine = a 5-methoxy-2-methyl-3-(all-trans-polyprenyl)benzene-1,4-diol + S-adenosyl-L-homocysteine + H(+) [RHEA:28286]
  a 2-demethylmenaquinol + S-adenosyl-L-methionine = a menaquinol + S-adenosyl-L-homocysteine + H(+) [RHEA:42640]
Member: 3-demethylubiquinol 3-O-methyltransferase (EC 2.1.1.64); 2-polyprenyl-6-hydroxyphenol methylase (EC 2.1.1.222). Genes: ubiG (SAMN05444336_102351, A0A1H2WDV0)
  a 3-demethylubiquinol + S-adenosyl-L-methionine = a ubiquinol + S-adenosyl-L-homocysteine + H(+) [RHEA:44380]
  a 3-(all-trans-polyprenyl)benzene-1,2-diol + S-adenosyl-L-methionine = a 2-methoxy-6-(all-trans-polyprenyl)phenol + S-adenosyl-L-homocysteine + H(+) [RHEA:31411]
Other members. Genes: SAMN05444336_102212 (A0A1H2VYV4), SAMN05444336_102401 (A0A1H2WJE4), SAMN05444336_103490 (A0A1H2ZHT8)

Pathway: ubiquinone biosynthesis (cofactor biosynthesis) in Albimonas donghaensis.
